Terpenoid backbone biosynthesis - Jatropha curcas (Barbados nut)
KEGG pathway jcu00900
Organism: Jatropha curcas (Barbados nut) (Eukaryotes > Plants > Eudicots > Spurge family)
Projected from a reference pathway through KEGG orthologs, so not all of it need apply to this organism.
Class: Metabolism > Metabolism of terpenoids and polyketides

Terpenoids, also known as isoprenoids, are a large class of natural products consisting of isoprene (C5) units. There are two biosynthetic pathways, the mevalonate pathway and the non-mevalonate pathway or the MEP/DOXP pathway, for the terpenoid building blocks: isopentenyl diphosphate (IPP) and dimethylallyl diphosphate (DMAPP). The action of prenyltransferases then generates higher-order building blocks: geranyl diphosphate (GPP), farsenyl diphosphate (FPP), and geranylgeranyl diphosphate (GGPP), which are the precursors of monoterpenoids (C10), sesquiterpenoids (C15), and diterpenoids (C20), respectively. Condensation of these building blocks gives rise to the precursors of sterols (C30) and carotenoids (C40). The MEP/DOXP pathway is absent in higher animals and fungi, but in green plants the MEP/DOXP and mevalonate pathways co-exist in separate cellular compartments. The MEP/DOXP pathway, operating in the plastids, is responsible for the formation of essential oil monoterpenes and linalyl acetate, some sesquiterpenes, diterpenes, and carotenoids and phytol. The mevalonate pathway, operating in the cytosol, gives rise to triterpenes, sterols, and most sesquiterpenes.

## C5 isoprenoid biosynthesis, non-mevalonate pathway (module M00096, complete in this genome)
1) D-Glyceraldehyde 3-phosphate + Pyruvate <=> 1-Deoxy-D-xylulose 5-phosphate. Pyruvate + D-Glyceraldehyde 3-phosphate <=> 1-Deoxy-D-xylulose 5-phosphate + CO2 (R05636, EC 2.2.1.7). Catalysed by 1-deoxy-D-xylulose-5-phosphate synthase: 105628480, 105631848, DXPS3 (105637677), 105641710.
2) 1-Deoxy-D-xylulose 5-phosphate => 2-C-Methyl-D-erythritol 4-phosphate. 2-C-Methyl-D-erythritol 4-phosphate + NADP+ <=> 1-Deoxy-D-xylulose 5-phosphate + NADPH + H+ (R05688, EC 1.1.1.267). Catalysed by 1-deoxy-D-xylulose-5-phosphate reductoisomerase: DXR (105640384).
3) 2-C-Methyl-D-erythritol 4-phosphate => 4-(Cytidine 5'-diphospho)-2-C-methyl-D-erythritol. 2-C-Methyl-D-erythritol 4-phosphate + CTP <=> 4-(Cytidine 5'-diphospho)-2-C-methyl-D-erythritol + Diphosphate (R05633, EC 2.7.7.60). Catalysed by 2-C-methyl-D-erythritol 4-phosphate cytidylyltransferase: ISPD (105639394).
4) 4-(Cytidine 5'-diphospho)-2-C-methyl-D-erythritol => 2-Phospho-4-(cytidine 5'-diphospho)-2-C-methyl-D-erythritol. 4-(Cytidine 5'-diphospho)-2-C-methyl-D-erythritol + ATP <=> 2-Phospho-4-(cytidine 5'-diphospho)-2-C-methyl-D-erythritol + ADP (R05634, EC 2.7.1.148). Catalysed by 4-diphosphocytidyl-2-C-methyl-D-erythritol kinase: CDPMEK (105637184).
5) 2-Phospho-4-(cytidine 5'-diphospho)-2-C-methyl-D-erythritol => 2-C-Methyl-D-erythritol 2,4-cyclodiphosphate. 2-Phospho-4-(cytidine 5'-diphospho)-2-C-methyl-D-erythritol <=> 2-C-Methyl-D-erythritol 2,4-cyclodiphosphate + CMP (R05637, EC 4.6.1.12). Catalysed by 2-C-methyl-D-erythritol 2,4-cyclodiphosphate synthase: ISPF (105645751).
6) 2-C-Methyl-D-erythritol 2,4-cyclodiphosphate => 1-Hydroxy-2-methyl-2-butenyl 4-diphosphate. 2-C-Methyl-D-erythritol 2,4-cyclodiphosphate + 2 Reduced ferredoxin <=> 1-Hydroxy-2-methyl-2-butenyl 4-diphosphate + H2O + 2 Oxidized ferredoxin (R08689, EC 1.17.7.1). Catalysed by (E)-4-hydroxy-3-methylbut-2-enyl-diphosphate synthase: HDS (105628100). Alternatively: 1-Hydroxy-2-methyl-2-butenyl 4-diphosphate + H2O + Oxidized flavodoxin <=> 2-C-Methyl-D-erythritol 2,4-cyclodiphosphate + Reduced flavodoxin (R10859, EC 1.17.7.3). Catalysed by (E)-4-hydroxy-3-methylbut-2-enyl-diphosphate synthase: HDS.
7) 1-Hydroxy-2-methyl-2-butenyl 4-diphosphate => Isopentenyl diphosphate. 1-Hydroxy-2-methyl-2-butenyl 4-diphosphate + 2 Reduced ferredoxin + 2 H+ <=> Isopentenyl diphosphate + 2 Oxidized ferredoxin + H2O (R05884, EC 1.17.7.4). Catalysed by 4-hydroxy-3-methylbut-2-en-1-yl diphosphate reductase: HDR (105631877).
8) Isopentenyl diphosphate <=> Dimethylallyl diphosphate (R01123, EC 5.3.3.2). Catalysed by isopentenyl-diphosphate Delta-isomerase: 105644876.

## C5 isoprenoid biosynthesis, mevalonate pathway (module M00095, complete in this genome)
1) Acetyl-CoA <=> Acetoacetyl-CoA. 2 Acetyl-CoA <=> CoA + Acetoacetyl-CoA (R00238, EC 2.3.1.9). Catalysed by acetyl-CoA C-acetyltransferase: AACT1 (105636201).
2) Acetoacetyl-CoA + Acetyl-CoA => (S)-3-Hydroxy-3-methylglutaryl-CoA. (S)-3-Hydroxy-3-methylglutaryl-CoA + CoA <=> Acetyl-CoA + H2O + Acetoacetyl-CoA (R01978, EC 2.3.3.10). Catalysed by hydroxymethylglutaryl-CoA synthase: HMGS (105645894).
3) (S)-3-Hydroxy-3-methylglutaryl-CoA => (R)-Mevalonate. (R)-Mevalonate + CoA + 2 NADP+ <=> (S)-3-Hydroxy-3-methylglutaryl-CoA + 2 NADPH + 2 H+ (R02082, EC 1.1.1.34). Catalysed by hydroxymethylglutaryl-CoA reductase (NADPH): HMG1 (105635170), 105636809, 105646344.
4) (R)-Mevalonate => (R)-5-Phosphomevalonate. ATP + (R)-Mevalonate <=> ADP + (R)-5-Phosphomevalonate (R02245, EC 2.7.1.36). Catalysed by mevalonate kinase: MK (105647559).
5) (R)-5-Phosphomevalonate => (R)-5-Diphosphomevalonate. ATP + (R)-5-Phosphomevalonate <=> ADP + (R)-5-Diphosphomevalonate (R03245, EC 2.7.4.2). Catalysed by phosphomevalonate kinase: 105649821.
6) (R)-5-Diphosphomevalonate => Isopentenyl diphosphate. ATP + (R)-5-Diphosphomevalonate <=> ADP + Orthophosphate + Isopentenyl diphosphate + CO2 (R01121, EC 4.1.1.33). Catalysed by diphosphomevalonate decarboxylase: 105636111.
7) Isopentenyl diphosphate <=> Dimethylallyl diphosphate. Reaction R01123 (105644876), as in step 8 of module M00096.

## C10-C20 isoprenoid biosynthesis, bacteria (module M00364, complete in this genome)
1) Dimethylallyl diphosphate + Isopentenyl diphosphate => Geranyl diphosphate. Dimethylallyl diphosphate + Isopentenyl diphosphate <=> Diphosphate + Geranyl diphosphate (R01658, EC 2.5.1.1). Catalysed by farnesyl diphosphate synthase: 105633135, FPS1 (105636218); geranylgeranyl diphosphate synthase, type II: 105632969, GGPPS (105638587), 105638588, 105638589, GGPS1 (105639597), 105645032; geranyl diphosphate synthase: GPS1 (105634025).
2) Geranyl diphosphate + Isopentenyl diphosphate => trans,trans-Farnesyl diphosphate. Geranyl diphosphate + Isopentenyl diphosphate <=> Diphosphate + trans,trans-Farnesyl diphosphate (R02003, EC 2.5.1.10). Catalysed by farnesyl diphosphate synthase: 105633135, FPS1; geranylgeranyl diphosphate synthase, type II: 105632969, GGPPS, 105638588, 105638589, GGPS1, 105645032.
3) trans,trans-Farnesyl diphosphate + Isopentenyl diphosphate => Geranylgeranyl diphosphate. trans,trans-Farnesyl diphosphate + Isopentenyl diphosphate <=> Diphosphate + Geranylgeranyl diphosphate (R02061, EC 2.5.1.29). Catalysed by geranylgeranyl diphosphate synthase, type II: 105632969, GGPPS, 105638588, 105638589, GGPS1, 105645032.

## Further reactions
Isopentenyl phosphate => Isopentenyl diphosphate. ATP + Isopentenyl phosphate <=> ADP + Isopentenyl diphosphate (R10093, EC 2.7.4.26). Catalysed by isopentenyl phosphate kinase: 105630501.
Dimethylallyl diphosphate => Isoprene. Dimethylallyl diphosphate <=> Isoprene + Diphosphate (R08199, EC 4.2.3.27). Catalysed by isoprene synthase: 105631119, 105631122, 105644031, 105648248.
1-Hydroxy-2-methyl-2-butenyl 4-diphosphate => Dimethylallyl diphosphate. Dimethylallyl diphosphate + 2 Oxidized ferredoxin + H2O <=> 1-Hydroxy-2-methyl-2-butenyl 4-diphosphate + 2 Reduced ferredoxin + 2 H+ (R08210, EC 1.17.7.4). Catalysed by 4-hydroxy-3-methylbut-2-en-1-yl diphosphate reductase: HDR.
Geranyl diphosphate => all-trans-Nonaprenyl diphosphate. Geranyl diphosphate + 7 Isopentenyl diphosphate <=> all-trans-Nonaprenyl diphosphate + 7 Diphosphate (R09250, EC 2.5.1.84). Catalysed by all-trans-nonaprenyl-diphosphate synthase: 105641085.
trans,trans-Farnesyl diphosphate => ditrans,polycis-Polyprenyl diphosphate. trans,trans-Farnesyl diphosphate + n Isopentenyl diphosphate <=> ditrans,polycis-Polyprenyl diphosphate + n Diphosphate (R05556, EC 2.5.1.87). Catalysed by ditrans,polycis-polyprenyl diphosphate synthase: 105628558, 105630161, CPT4 (105630454), LEW1 (105632059), 105636969.
(2E,6E)-Farnesol => trans,trans-Farnesyl phosphate. (2E,6E)-Farnesol + CTP <=> trans,trans-Farnesyl phosphate + CDP (R09849, EC 2.7.1.216). Catalysed by farnesol kinase: FOLK (105639148).
trans,trans-Farnesyl diphosphate => S-Farnesyl protein. trans,trans-Farnesyl diphosphate + Protein-cysteine <=> S-Farnesyl protein + Diphosphate (R09844, EC 2.5.1.58). Catalysed by protein farnesyltransferase subunit beta: ERA1 (105641740); protein farnesyltransferase/geranylgeranyltransferase type-1 subunit alpha: FTA (105629228).
S-Farnesyl protein => Protein C-terminal S-farnesyl-L-cysteine. S-Farnesyl protein + H2O <=> Protein C-terminal S-farnesyl-L-cysteine + Peptide (R09845, EC 3.4.24.84). Catalysed by STE24 endopeptidase: 105642941; intramembrane prenyl-peptidase: FACE2 (105629485).
Protein C-terminal S-farnesyl-L-cysteine => Protein C-terminal S-farnesyl-L-cysteine methyl ester. S-Adenosyl-L-methionine + Protein C-terminal S-farnesyl-L-cysteine <=> S-Adenosyl-L-homocysteine + Protein C-terminal S-farnesyl-L-cysteine methyl ester (R04496, EC 2.1.1.100). Catalysed by protein-S-isoprenylcysteine O-methyltransferase: 105648964.
Protein C-terminal S-farnesyl-L-cysteine methyl ester => Protein C-terminal S-farnesyl-L-cysteine. Protein C-terminal S-farnesyl-L-cysteine + Methanol <=> Protein C-terminal S-farnesyl-L-cysteine methyl ester + H2O (R09846, EC 3.1.1.-). Catalysed by prenylcysteine alpha-carboxyl methylesterase: 105641951, 105646821.
Farnesylcysteine => 2-trans,6-trans-Farnesal. Farnesylcysteine + Oxygen + H2O <=> 2-trans,6-trans-Farnesal + L-Cysteine + Hydrogen peroxide (R09562, EC 1.8.3.5, 1.8.3.6). Catalysed by prenylcysteine oxidase / farnesylcysteine lyase: FCLY (105641920).
(2E,6E)-Farnesol <=> 2-trans,6-trans-Farnesal. (2E,6E)-Farnesol + NAD+ <=> 2-trans,6-trans-Farnesal + NADH + H+ (R10412, EC 1.1.1.354). Catalysed by NAD+-dependent farnesol dehydrogenase: FLDH (105633659).
Geranylgeranyl diphosphate => Phytyl diphosphate. Geranylgeranyl diphosphate + 3 H+ + 3 NADPH <=> Phytyl diphosphate + 3 NADP+ (R02063, EC 1.3.1.83). Catalysed by geranylgeranyl diphosphate/geranylgeranyl-bacteriochlorophyllide a reductase: 105629331, 105640543.
Geranylgeranyl diphosphate => all-trans-Nonaprenyl diphosphate. Geranylgeranyl diphosphate + 5 Isopentenyl diphosphate <=> all-trans-Nonaprenyl diphosphate + 5 Diphosphate (R09251, EC 2.5.1.85). Catalysed by all-trans-nonaprenyl-diphosphate synthase: 105641085.

## Compounds on the reference map, across all species
Pyruvate; Acetyl-CoA; D-Glyceraldehyde 3-phosphate; Isopentenyl diphosphate; Dimethylallyl diphosphate; Acetoacetyl-CoA; Geranyl diphosphate; Geranylgeranyl diphosphate; (S)-3-Hydroxy-3-methylglutaryl-CoA; (R)-Mevalonate; trans,trans-Farnesyl diphosphate; (R)-5-Phosphomevalonate; (2E,6E)-Farnesol; (R)-5-Diphosphomevalonate; all-trans-Hexaprenyl diphosphate; cis-1,4-Polyisoprene; 2-trans,6-trans-Farnesal; all-trans-Nonaprenyl diphosphate; all-trans-Octaprenyl diphosphate; all-trans-Heptaprenyl diphosphate; all-trans-Pentaprenyl diphosphate; Protein C-terminal S-farnesyl-L-cysteine; di-trans,poly-cis-Undecaprenyl diphosphate; Protein C-terminal S-farnesyl-L-cysteine methyl ester; Phytyl diphosphate; ditrans,polycis-Polyprenyl diphosphate; Polyprenol; 2-C-Methyl-D-erythritol 4-phosphate; 4-(Cytidine 5'-diphospho)-2-C-methyl-D-erythritol; 2-Phospho-4-(cytidine 5'-diphospho)-2-C-methyl-D-erythritol; 1-Deoxy-D-xylulose 5-phosphate; 2-C-Methyl-D-erythritol 2,4-cyclodiphosphate; 1-Hydroxy-2-methyl-2-butenyl 4-diphosphate; Isoprene; 2-cis,6-trans-Farnesyl diphosphate; all-trans-Decaprenyl diphosphate; trans,octacis-Decaprenyl diphosphate; Farnesylcysteine; 2-cis,6-cis-Farnesyl diphosphate; tritrans,heptacis-Undecaprenyl diphosphate; trans,polycis-Polyprenyl diphosphate; S-Farnesyl protein; trans,trans-Farnesyl phosphate; Isopentenyl phosphate; (R)-Mevalonate 3-phosphate; (R)-Mevalonate 3,5-bisphosphate; trans-Anhydromevalonate 5-phosphate

## Modules complete in this genome
C10-C20 isoprenoid biosynthesis, bacteria (M00364)
C10-C20 isoprenoid biosynthesis, plants (M00366)
C5 isoprenoid biosynthesis, mevalonate pathway (M00095)
C5 isoprenoid biosynthesis, non-mevalonate pathway (M00096)

## Related pathways
Glycolysis / Gluconeogenesis; Steroid biosynthesis; Ubiquinone and other terpenoid-quinone biosynthesis; Cysteine and methionine metabolism; N-Glycan biosynthesis; Monoterpenoid biosynthesis; Diterpenoid biosynthesis; Carotenoid biosynthesis; Zeatin biosynthesis; Sesquiterpenoid and triterpenoid biosynthesis
